One subsystem of AGORA2 Lachnospiraceae nov ERR2221097, a genome-scale metabolic model of Lachnospiraceae nov ERR2221097, version 2.01: 3 reactions and 8 genes.
Reactions are grouped by the subsystem they have in other AGORA2 strains.

1. lacaldehyde reductase (S-propane-1,2-diol forming), EC 1.1.1.77
   proton + (S)-lactaldehyde + Nicotinamide adenine dinucleotide - reduced <-> (S)-propane-1,2-diol + Nicotinamide adenine dinucleotide  (cytoplasm)
   Genes: ERR2221097.contigs.RAST.CDS.463

2. Phosphoglycolate Phosphatase, EC 3.1.3.18
   2-phosphonatoglycolate(3-) + Water -> glycolate + hydrogenphosphate  (cytoplasm)
   Genes: ERR2221097.contigs.RAST.CDS.1187 or ERR2221097.contigs.RAST.CDS.2266 or ERR2221097.contigs.RAST.CDS.1747

3. L(+)-tartrate dehydratase, EC 4.2.1.32
   L-tartrate -> Water + Oxaloacetate  (cytoplasm)
   Genes: ERR2221097.contigs.RAST.CDS.283 or ERR2221097.contigs.RAST.CDS.1297 or ERR2221097.contigs.RAST.CDS.282 or ERR2221097.contigs.RAST.CDS.1298

Genes: ERR2221097.contigs.RAST.CDS.463, ERR2221097.contigs.RAST.CDS.1187, ERR2221097.contigs.RAST.CDS.2266, ERR2221097.contigs.RAST.CDS.1747, ERR2221097.contigs.RAST.CDS.283, ERR2221097.contigs.RAST.CDS.1297, ERR2221097.contigs.RAST.CDS.282, ERR2221097.contigs.RAST.CDS.1298

Subsystem: Glyoxylate and dicarboxylate metabolism